Phenylacetate degradation in Tepidimonas thermarum

Class: Aromatic compound metabolism. Proteins placed by automatic annotation (unreviewed entries).

Member: phenylacetate--CoA ligase (EC 6.2.1.30). Genes: paaK (Tther_02215, A0A554WXG4)
  2-phenylacetate + ATP + CoA = phenylacetyl-CoA + AMP + diphosphate [RHEA:20956]
